Threonine and Lysine Metabolism in Aquabacterium parvum B6
Subsystem of EMBL GEMs Aquabacterium parvum B6, a genome-scale metabolic model of Aquabacterium parvum B6. It holds 13 reactions and 17 genes.
The model file names no subsystems; reactions are grouped by the subsystem or pathway that their identifiers have in BiGG, VMH, KEGG or MetaCyc, so a group may be only a fragment of its pathway.

- L-Aspartate 4-semialdehyde + Nicotinamide adenine dinucleotide phosphate + Phosphate <-> 4-Phospho-L-aspartate + H+ + Nicotinamide adenine dinucleotide phosphate - reduced in the cytosol. Aspartate-semialdehyde dehydrogenase (EC 1.2.1.11), encoded by WP_058087858.1.
- L-Aspartate + ATP <-> 4-Phospho-L-aspartate + ADP in the cytosol. Aspartate kinase (EC 2.7.2.4), encoded by WP_058087484.1.
- L-Allo-threonine + Nicotinamide adenine dinucleotide phosphate <-> L-2-Amino-3-oxobutanoate + H+ + Nicotinamide adenine dinucleotide phosphate - reduced in the cytosol. L-allo-threonine dehydrogenase (EC 1.1.1.381), encoded by WP_058087262.1 or WP_058088655.1.
- L-Aspartate 4-semialdehyde + Pyruvate -> 2,3-Dihydrodipicolinate + H+ + 2 H2O in the cytosol. Dihydrodipicolinate synthase, encoded by WP_058087261.1.
- 2,3-Dihydrodipicolinate + H+ + Nicotinamide adenine dinucleotide phosphate - reduced -> Nicotinamide adenine dinucleotide phosphate + 2,3,4,5-Tetrahydrodipicolinate in the cytosol. Dihydrodipicolinate reductase (NADPH) (EC 1.3.1.26), encoded by WP_058088449.1 or WP_083506119.1.
- H2O + Succinyl-CoA + 2,3,4,5-Tetrahydrodipicolinate -> Coenzyme A + N-Succinyl-2-L-amino-6-oxoheptanedioate in the cytosol. Tetrahydrodipicolinate succinylase (EC 2.3.1.117), encoded by WP_058085960.1.
- 2-Oxoglutarate + N-Succinyl-LL-2,6-diaminoheptanedioate <-> L-Glutamate + N-Succinyl-2-L-amino-6-oxoheptanedioate in the cytosol. Succinyldiaminopimelate transaminase (EC 2.6.1.17), encoded by WP_058086039.1 or WP_083505953.1.
- ATP + L-Homoserine -> ADP + H+ + O-Phospho-L-homoserine in the cytosol. Homoserine kinase (EC 2.7.1.39), encoded by WP_058088813.1.
- H2O + O-Phospho-L-homoserine -> Phosphate + L-Threonine in the cytosol. Threonine synthase (EC 4.2.3.1), encoded by WP_058089314.1.
- H2O + N-Succinyl-LL-2,6-diaminoheptanedioate -> LL-2,6-Diaminoheptanedioate + Succinate in the cytosol. Succinyl-diaminopimelate desuccinylase (EC 3.5.1.18), encoded by WP_058085958.1 or WP_058087766.1.
- LL-2,6-Diaminoheptanedioate <-> Meso-2,6-Diaminoheptanedioate in the cytosol. Diaminopimelate epimerase (EC 5.1.1.7), encoded by WP_058087557.1.
- Meso-2,6-Diaminoheptanedioate + H+ -> CO2 + L-Lysine in the cytosol. Diaminopimelate decarboxylase (EC 4.1.1.20), encoded by WP_058087989.1.
- H+ + L-Lysine -> 1,5-Diaminopentane + CO2 in the cytosol. Lysine decarboxylase (EC 4.1.1.18), encoded by WP_058086041.1.